Malonyl-CoA biosynthesis in Ipomoea nil

Class: Lipid metabolism. Proteins placed by automatic annotation (unreviewed entries).

Sub-pathway: malonyl-CoA from acetyl-CoA
Step 1 of 1: acetyl-CoA carboxytransferase (EC 2.1.3.15). Genes: accD (A0A1B4ZB32)
  N(6)-carboxybiotinyl-L-lysyl-[protein] + acetyl-CoA = N(6)-biotinyl-L-lysyl-[protein] + malonyl-CoA [RHEA:54728]
